Isopentenyl diphosphate biosynthesis via DXP pathway in Evansella caseinilytica

Class: Isoprenoid biosynthesis. Proteins placed by automatic annotation (unreviewed entries).

Sub-pathway: isopentenyl diphosphate from 1-deoxy-D-xylulose 5-phosphate
Step 1 of 6: 1-deoxy-D-xylulose-5-phosphate reductoisomerase (EC 1.1.1.267). Genes: dxr (SAMN05421736_10393, A0A1H3M3G9)
  2-C-methyl-D-erythritol 4-phosphate + NADP(+) = 1-deoxy-D-xylulose 5-phosphate + NADPH + H(+) [RHEA:13717]
Step 2 of 6: 2-C-methyl-D-erythritol 4-phosphate cytidylyltransferase (EC 2.7.7.60). Genes: ispD (SAMN05421736_12210, A0A1H3UIW6)
  2-C-methyl-D-erythritol 4-phosphate + CTP + H(+) = 4-CDP-2-C-methyl-D-erythritol + diphosphate [RHEA:13429]
Step 3 of 6: 4-(cytidine 5'-diphospho)-2-C-methyl-D-erythritol kinase (EC 2.7.1.148). Genes: ispE (SAMN05421736_12739, A0A1H3UWV9)
  4-CDP-2-C-methyl-D-erythritol + ATP = 4-CDP-2-C-methyl-D-erythritol 2-phosphate + ADP + H(+) [RHEA:18437]
Step 4 of 6: 2-C-methyl-D-erythritol 2,4-cyclodiphosphate synthase (EC 4.6.1.12). Genes: ispF (SAMN05421736_12211, A0A1H3UKF7)
  4-CDP-2-C-methyl-D-erythritol 2-phosphate = 2-C-methyl-D-erythritol 2,4-cyclic diphosphate + CMP [RHEA:23864]
Step 5 of 6: (E)-4-hydroxy-3-methylbut-2-enyl-diphosphate synthase (flavodoxin) (EC 1.17.7.3). Genes: ispG (SAMN05421736_102194, A0A1H3KNB6)
  (2E)-4-hydroxy-3-methylbut-2-enyl diphosphate + oxidized [flavodoxin] + H2O + 2 H(+) = 2-C-methyl-D-erythritol 2,4-cyclic diphosphate + reduced [flavodoxin] [RHEA:43604]
Step 6 of 6: 4-hydroxy-3-methylbut-2-enyl diphosphate reductase (EC 1.17.7.4). Genes: ispH (SAMN05421736_102181, A0A1H3KKX6)
  dimethylallyl diphosphate + 2 oxidized [2Fe-2S]-[ferredoxin] + H2O = (2E)-4-hydroxy-3-methylbut-2-enyl diphosphate + 2 reduced [2Fe-2S]-[ferredoxin] + 2 H(+) [RHEA:24825]
  isopentenyl diphosphate + 2 oxidized [2Fe-2S]-[ferredoxin] + H2O = (2E)-4-hydroxy-3-methylbut-2-enyl diphosphate + 2 reduced [2Fe-2S]-[ferredoxin] + 2 H(+) [RHEA:24488]
